Inositol phosphate metabolism in Bacteroides togonis (metagenomic species pangenome msp_0187)
Subsystem of Gut microbiome atlas model msp_0187, a genome-scale metabolic model of Bacteroides togonis (metagenomic species pangenome msp_0187). It holds 4 reactions.
The model file names no subsystems; reactions are grouped by the subsystem or pathway that their identifiers have in BiGG, VMH, KEGG or MetaCyc, so a group may be only a fragment of its pathway.

1. myo-Inositol 1-phosphate phosphahydrolase, EC 3.1.3.25
   H2O + Inositol 1-phosphate → Phosphate + H+ + L-Inositol  (cytosol)

2. myo-Inositol 4-phosphate phosphahydrolase, EC 3.1.3.25
   H2O + Inositol 4-phosphate → Phosphate + H+ + L-Inositol  (cytosol)

3. 2,4,6/3,5-Pentahydroxycyclohexanone hydro-lyase, EC 4.2.1.44
   2-Inosose → H2O + DKDI  (cytosol)

4. ATP:1-Phosphatidyl-1D-myo-inositol 4-phosphotransferase, EC 2.7.1.67
   ATP + 1-Phosphatidyl-myo-inositol → ADP + Phosphatidylinositol 4-phosphate  (cytosol)